Glutathione biosynthesis in Edaphochlamys debaryana

Class: Sulfur metabolism. Proteins placed by automatic annotation (unreviewed entries).

Sub-pathway: glutathione from L-cysteine and L-glutamate
Step 1 of 2: glutamate--cysteine ligase (EC 6.3.2.2). Genes: HYH03_015611 (A0A835XLE8)
  L-cysteine + L-glutamate + ATP = gamma-L-glutamyl-L-cysteine + ADP + phosphate + H(+) [RHEA:13285]
Step 2 of 2: glutathione synthase (EC 6.3.2.3). Genes: HYH03_013756 (A0A836BSZ6)
  gamma-L-glutamyl-L-cysteine + glycine + ATP = glutathione + ADP + phosphate + H(+) [RHEA:13557]
